Organism: Klugiella xanthotipulae. Proteins placed by automatic annotation (unreviewed entries).

Sub-pathway: L-serine from 3-phospho-D-glycerate
Step 1 of 3: phosphoglycerate dehydrogenase (EC 1.1.1.95); 2-oxoglutarate reductase (EC 1.1.1.399). Genes: FB466_1419 (A0A543HY42)
  (2R)-3-phosphoglycerate + NAD(+) = 3-phosphooxypyruvate + NADH + H(+) [RHEA:12641]
  (R)-2-hydroxyglutarate + NAD(+) = 2-oxoglutarate + NADH + H(+) [RHEA:49612]
Step 2 of 3: phosphoserine transaminase (EC 2.6.1.52). Genes: FB466_0434 (A0A543I4Y1)
  O-phospho-L-serine + 2-oxoglutarate = 3-phosphooxypyruvate + L-glutamate [RHEA:14329]
  4-(phosphooxy)-L-threonine + 2-oxoglutarate = (R)-3-hydroxy-2-oxo-4-phosphooxybutanoate + L-glutamate [RHEA:16573]
Step 3 of 3: phosphoserine phosphatase (EC 3.1.3.3). Genes: FB466_2320 (A0A543HSV7)
  O-phospho-D-serine + H2O = D-serine + phosphate [RHEA:24873]
  O-phospho-L-serine + H2O = L-serine + phosphate [RHEA:21208]

Pathway: L-serine biosynthesis (amino-acid biosynthesis) in Klugiella xanthotipulae.
